Myo-inositol biosynthesis

Organism: Secale cereale
Source: Plant Reactome R-SCR-1119378; GO: inositol biosynthetic process (GO:0006021)

Inferred computationally, by protein orthology, from the curated rice pathway; names of forms and residue numbers follow that pathway's proteins.

Part of: Secondary metabolism

Steps:

Step 1. Conversion of Glu-6P into Inositol-3P
Inputs: Glc6P
Outputs: I3P
Compartment: cytosol
Catalysed by: SECCE7Rv1G0469780, inositol-3-phosphate synthase activity (EC 5.5.1.4)
Where:
  Glc6P = D-glucopyranose 6-phosphate
  I3P = 1D-myo-inositol 3-phosphate
Leads on, in another pathway, to: Conversion of Inositol-3P into InsP2 (in Phytic acid biosynthesis (lipid-independent))

Genes (1): SECCE7Rv1G0469780